A KEGG organism pathway
Organism: Seriola dumerili (greater amberjack) (Eukaryotes > Animals > Fishes > other Teleostei)
The steps and any description are KEGG's general ones. This genome's genes are matched to them by orthology.

Genes
hspa1b (111219259): heat shock 70 kDa protein-like [K03283]
111222149: heat shock cognate 71 kDa protein-like [K03283]
111222401: heat shock cognate 71 kDa protein [K03283]
hsc70 (111234021): heat shock cognate 71 kDa protein-like isoform X1 [K03283]
111235505: heat shock 70 kDa protein 1-like [K03283]
111238863: heat shock 70 kDa protein 1 [K03283]
snw1 (111239939): SNW domain-containing protein 1 [K06063]
ppie (111225374): peptidyl-prolyl cis-trans isomerase E [K09564; EC 5.2.1.8]
ppih (111219246): peptidyl-prolyl cis-trans isomerase H [K09567; EC 5.2.1.8]
prpf19 (111226492): pre-mRNA-processing factor 19 [K10599; EC 2.3.2.27]
snrpb (111219419): small nuclear ribonucleoprotein-associated proteins B and B' [K11086]
snrpd1 (111223292): small nuclear ribonucleoprotein D1 [K11087]
snrpd3l (111238952): small nuclear ribonucleoprotein Sm D3 [K11088]
snrpa (111238148): U1 small nuclear ribonucleoprotein A [K11091]
snrpa1 (111220556): U2 small nuclear ribonucleoprotein A' [K11092]
snrnp70 (111227948): U1 small nuclear ribonucleoprotein 70kDa [K11093]
snrpb2 (111232917): U2 small nuclear ribonucleoprotein B'' [K11094]
snrpc (111233603): U1 small nuclear ribonucleoprotein C [K11095]
snrpd2 (111222552): small nuclear ribonucleoprotein D2 [K11096]
snrpe (111221775): small nuclear ribonucleoprotein E [K11097]
snrpf (111224863): small nuclear ribonucleoprotein F [K11098]
snrpg (111237006): small nuclear ribonucleoprotein G [K11099]
sart1 (111216723): U4/U6.U5 tri-snRNP-associated protein 1 [K11984]
lsm2 (111232003): U6 snRNA-associated Sm-like protein LSm2 [K12621]
lsm3 (111231566): U6 snRNA-associated Sm-like protein LSm3 [K12622]
lsm4 (111216781): U6 snRNA-associated Sm-like protein LSm4 [K12623]
lsm5 (111237896): U6 snRNA-associated Sm-like protein LSm5 [K12624]
lsm6 (111216672): U6 snRNA-associated Sm-like protein LSm6 [K12625]
lsm7 (111240332): U6 snRNA-associated Sm-like protein LSm7 [K12626]
lsm8 (111224833): LSM8 homolog, U6 small nuclear RNA associated [K12627]
prpf4 (111238742): U4/U6 small nuclear ribonucleoprotein PRP4 [K12662]
ppil1 (111222876): peptidyl-prolyl cis-trans isomerase-like 1 [K12733; EC 5.2.1.8]
hnrnpa3 (111218439): heterogeneous nuclear ribonucleoprotein A3 isoform X1 [K12741]
hnrnpa1b (111219300): heterogeneous nuclear ribonucleoprotein A1-like isoform X1 [K12741]
ddx46 (111234338): probable ATP-dependent RNA helicase DDX46 [K12811; EC 5.6.2.7]
ddx39b (111220864): spliceosome RNA helicase DDX39B [K12812; EC 5.6.2.7]
dhx16 (111222599): putative pre-mRNA-splicing factor ATP-dependent RNA helicase DHX16 [K12813; EC 5.6.2.6]
dhx38 (111236576): pre-mRNA-splicing factor ATP-dependent RNA helicase PRP16 [K12815; EC 5.6.2.6]
cdc40 (111240442): pre-mRNA-processing factor 17 [K12816]
prpf18 (111228481): pre-mRNA-splicing factor 18 [K12817]
111220449: ATP-dependent RNA helicase DHX8 [K12818; EC 5.6.2.6]
111220450: ATP-dependent RNA helicase DHX8-like [K12818; EC 5.6.2.6]
slu7 (111226501): pre-mRNA-processing factor SLU7 [K12819]
111231496: pre-mRNA-splicing factor ATP-dependent RNA helicase DHX15 [K12820; EC 5.6.2.6]
111231623: pre-mRNA-splicing factor ATP-dependent RNA helicase DHX15-like isoform X1 [K12820; EC 5.6.2.6]
prpf40a (111218151): pre-mRNA-processing factor 40 [K12821]
rbm25b (111235640): RNA-binding protein 25 [K12822]
rbm25a (111237115): RNA-binding protein 25 [K12822]
111236312: probable ATP-dependent RNA helicase DDX5 [K12823; EC 5.6.2.7]
ddx5 (111238047): probable ATP-dependent RNA helicase DDX5 isoform X1 [K12823; EC 5.6.2.7]
tcerg1 (111217055): transcription elongation regulator 1 [K12824]
sf3a1 (111230257): splicing factor 3A subunit 1 [K12825]
sf3a2 (111229059): splicing factor 3A subunit 2 [K12826]
sf3a3 (111230542): splicing factor 3A subunit 3 [K12827]
sf3b1 (111218216): splicing factor 3B subunit 1 [K12828]
sf3b2 (111235628): splicing factor 3B subunit 2 [K12829]
sf3b3 (111225183): splicing factor 3B subunit 3 [K12830]
sf3b4 (111223365): splicing factor 3B subunit 4 [K12831]
sf3b5 (111235275): splicing factor 3B subunit 5 [K12832]
sf3b6 (111236018): pre-mRNA branch site protein p14 [K12833]
phf5a (111220213): PHD finger-like domain-containing protein 5A [K12834]
ddx42 (111217481): ATP-dependent RNA helicase DDX42 [K12835; EC 5.6.2.7]
puf60a (111237306): poly(U)-binding-splicing factor PUF60 [K12838]
puf60 (111237851): poly(U)-binding-splicing factor PUF60 [K12838]
smndc1 (111235287): survival of motor neuron-related-splicing factor 30 [K12839]
rbm17 (111224500): splicing factor 45 [K12840]
cherp (111231866): calcium homeostasis endoplasmic reticulum protein [K12841]
zgc:163098 (111234311): U2-associated protein SR140 [K12842]
u2surp (111237866): U2-associated protein SR140 [K12842]
prpf3 (111230125): U4/U6 small nuclear ribonucleoprotein PRP3 [K12843]
prpf31 (111229985): U4/U6 small nuclear ribonucleoprotein PRP31 [K12844]
snu13 (111220234): U4/U6 small nuclear ribonucleoprotein SNU13 [K12845]
snrnp27 (111227632): U4/U6.U5 tri-snRNP-associated protein 3 [K12846]
usp39 (111230779): U4/U6.U5 tri-snRNP-associated protein 2 [K12847]
zmat2 (111239515): U4/U6.U5 tri-snRNP component SNU23 [K12848]
prpf38a (111227514): pre-mRNA-splicing factor 38A [K12849]
prpf38b (111228880): pre-mRNA-splicing factor 38B [K12850]
eftud2 (111217541): 116 kDa U5 small nuclear ribonucleoprotein component [K12852]
snrnp200 (111226312): U5 small nuclear ribonucleoprotein 200 kDa helicase [K12854; EC 5.6.2.6]
prpf6 (111217295): pre-mRNA-processing factor 6 [K12855]
prpf8 (111224135): pre-mRNA-processing factor 8 [K12856]
snrnp40 (111223467): Prp8 binding protein [K12857]
ddx23 (111217369): probable ATP-dependent RNA helicase DDX23 [K12858; EC 5.6.2.7]
txnl4a (111223454): U5 snRNP protein, DIM1 family [K12859]
cdc5l (111223899): cell division cycle 5-like protein [K12860]
bcas2 (111227620): pre-mRNA-splicing factor SPF27 [K12861]
plrg1 (111216622): pleiotropic regulator 1 [K12862]
cwc15 (111234443): protein CWC15 [K12863]
ctnnbl1 (111230687): beta-catenin-like protein 1 [K12864]
pqbp1 (111235068): polyglutamine-binding protein 1 [K12865]
wbp11 (111238042): WW domain-binding protein 11 [K12866]
xab2 (111227226): pre-mRNA-splicing factor SYF1 [K12867]
syf2 (111225387): pre-mRNA-splicing factor SYF2 [K12868]
crnkl1 (111240456): crooked neck [K12869]
isy1 (111219459): pre-mRNA-splicing factor ISY1 [K12870]
ccdc12 (111236790): coiled-coil domain-containing protein 12 [K12871]
rbm22 (111226448): pre-mRNA-splicing factor RBM22/SLT11 [K12872]
bud31 (111230352): bud site selection protein 31 [K12873]
aqr (111226048): intron-binding protein aquarius [K12874]
acin1a (111223791): apoptotic chromatin condensation inducer in the nucleus-like [K12875]
acin1b (111235663): apoptotic chromatin condensation inducer in the nucleus-like [K12875]
rbm8a (111222605): RNA-binding protein 8A [K12876]
magoh (111231967): protein mago nashi homolog [K12877]
thoc1 (111231148): THO complex subunit 1 [K12878]
thoc2 (111234368): THO complex subunit 2 isoform X1 [K12879]
thoc3 (111232659): THO complex subunit 3 [K12880]
111217935: THO complex subunit 4-like [K12881]
alyref (111230306): THO complex subunit 4 [K12881]
ncbp1 (111232417): nuclear cap-binding protein subunit 1 [K12882]
ncbp2 (111240453): nuclear cap-binding protein subunit 2 [K12883]
rbmx (111232766): heterogeneous nuclear ribonucleoprotein G [K12885]
hnrnpk (111230912): heterogeneous nuclear ribonucleoprotein K [K12886]
hnrpkl (111239905): heterogeneous nuclear ribonucleoprotein K [K12886]
hnrnpm (111231583): heterogeneous nuclear ribonucleoprotein M [K12887]
hnrnpub (111216367): heterogeneous nuclear ribonucleoprotein U [K12888]
srsf3a (111222859): serine/arginine-rich splicing factor 3-like [K12892]
srsf6b (111221667): serine/arginine-rich splicing factor 6-like isoform X1 [K12893]
srsf4 (111230501): serine/arginine-rich splicing factor 4-like [K12893]
srsf7a (111216940): serine/arginine-rich splicing factor 7 [K12896]
srsf7 (111237598): serine/arginine-rich splicing factor 7 [K12896]
tra2b (111218672): transformer-2 protein homolog beta isoform X1 [K12897]
tra2a (111223434): transformer-2 protein homolog alpha [K12897]
111225526: transformer-2 protein homolog alpha-like [K12897]
111230553: serine\/arginine-rich splicing factor 10-like isoform X1 [K12900]
srsf10a (111235715): serine\/arginine-rich splicing factor 10-like [K12900]
eif4a3 (111237562): eukaryotic initiation factor 4A-III [K13025; EC 5.6.2.7]
sf1 (111223594): splicing factor 1 [K13095]
taf15 (111224056): RNA-binding protein FUS [K13098]
fus (111230204): RNA-binding protein FUS [K13098]
gpkow (111235067): G patch domain and KOW motifs-containing protein [K13101]
bud13 (111234462): pre-mRNA-splicing factor CWC26 [K13106]
rbmx2 (111221358): RNA-binding motif protein, X-linked 2 [K13107]
snip1 (111235779): smad nuclear-interacting protein 1 [K13108]
thoc5 (111229270): THO complex subunit 5 homolog [K13174]
thoc6 (111226849): THO complex subunit 6 homolog [K13175]
thoc7 (111221447): THO complex subunit 7 homolog [K13176]
casc3 (111226856): protein CASC3 [K14323]
srsf9 (111234256): serine/arginine-rich splicing factor 9 [K21123]
cwc25 (111217963): pre-mRNA-splicing factor CWC25 [K28450]
yju2 (111225806): splicing factor YJU2 [K28527]

The pathway described above: Spliceosome - Seriola dumerili (greater amberjack)
KEGG pathway sdu03040
Class: Genetic Information Processing > Transcription
